Organism: Hymenobacter coccineus. Proteins placed by automatic annotation (unreviewed entries).

Member: thymidylate synthase (EC 2.1.1.45). Genes: thyA (BEN49_16305, A0A1G1SR14)
  dUMP + (6R)-5,10-methylene-5,6,7,8-tetrahydrofolate = 7,8-dihydrofolate + dTMP [RHEA:12104]

Pathway: dTTP biosynthesis (pyrimidine metabolism) in Hymenobacter coccineus.
